FAD biosynthesis in Nocardioides caeni

Class: Cofactor biosynthesis. Proteins placed by automatic annotation (unreviewed entries).

Sub-pathway: FAD from FMN
Step 1 of 1: FAD synthase (EC 2.7.7.2); riboflavin kinase (EC 2.7.1.26). Genes: E9934_02265 (A0A4S8NTI2)
  FMN + ATP + H(+) = FAD + diphosphate [RHEA:17237]
  riboflavin + ATP = FMN + ADP + H(+) [RHEA:14357]
